L-cysteine biosynthesis in Afipia clevelandensis ATCC 49720

Class: Amino-acid biosynthesis. Proteins placed by automatic annotation (unreviewed entries).

Sub-pathway: L-cysteine from L-serine
Step 1 of 2: serine O-acetyltransferase (EC 2.3.1.30). Genes: HMPREF9696_01518 (K8PGR5)
  L-serine + acetyl-CoA = O-acetyl-L-serine + CoA [RHEA:24560]
Step 2 of 2: cysteine synthase (EC 2.5.1.47). Genes: HMPREF9696_00848 (K8PCN8)
  O-acetyl-L-serine + hydrogen sulfide = L-cysteine + acetate [RHEA:14829]
